Organism: Pseudoduganella violacea. Proteins placed by automatic annotation (unreviewed entries).

Sub-pathway: D-alanine from L-alanine
Step 1 of 1: alanine racemase (EC 5.1.1.1). Genes: FHS03_001437 (A0A7W5B8K5)
  L-alanine = D-alanine [RHEA:20249]

Pathway: D-alanine biosynthesis (amino-acid biosynthesis) in Pseudoduganella violacea.
